Toll-like receptor signaling pathway - Centruroides vittatus (striped bark scorpion)
KEGG pathway cvs04620
Organism: Centruroides vittatus (striped bark scorpion) (Eukaryotes > Animals > other Arthropods > Chelicerates)
The steps and any description are KEGG's general ones. This genome's genes are matched to them by orthology.
Only part of this genome's gene assignments is listed here.
Class: Organismal Systems > Immune system

## Interactions and regulation (reference wiring, genes placed by orthology)
136983095 [TLR2] activates 136988338 [TOLLIP].
Pi3K92E/136976993 [PIK3CA_B_D] indirectly activates 136972120 [AKT]/136985658 [AKT].
136972120 [AKT]/136985658 [AKT] indirectly activates 136982650 [NFKB1].
136970096 [MAP3K7IP1] binds 136972676 [MAP3K7].
136972676 [MAP3K7] activates IKKbeta, lic and hep/136976925 [MAP2K4] by phosphorylation.
IKKbeta phosphorylates 136985338 [NFKBIA].
136985338 [NFKBIA] inhibits 136982650 [NFKB1].
IKKbeta activates 136982650 [NFKB1].
Dsor1 phosphorylates 136976650 [ERK].
136976650 [ERK] activates 136984534 [JUN].
136980183 [IRAK4] activates 136985317 [IRAK1] by phosphorylation.

## Genes
136976993: phosphatidylinositol-4,5-bisphosphate 3-kinase catalytic subunit alpha/beta/delta [K00922; EC 2.7.1.153]
Pi3K92E (136990053): phosphatidylinositol-4,5-bisphosphate 3-kinase catalytic subunit alpha/beta/delta [K00922; EC 2.7.1.153]
136982650: nuclear factor NF-kappa-B p105 subunit [K02580]
Dsor1 (136979224): mitogen-activated protein kinase kinase 1 [K04368; EC 2.7.12.2]
136976650: mitogen-activated protein kinase 1/3 [K04371; EC 2.7.11.24]
136984887: caspase 8 [K04398; EC 3.4.22.61]
136970096: TAK1-binding protein 1 [K04403]
136972676: mitogen-activated protein kinase kinase kinase 7 [K04427; EC 2.7.11.25]
136976925: mitogen-activated protein kinase kinase 4 [K04430; EC 2.7.12.2]
hep (136990030): mitogen-activated protein kinase kinase 7 [K04431; EC 2.7.12.2]
lic (136983745): mitogen-activated protein kinase kinase 3 [K04432; EC 2.7.12.2]
136984534: transcription factor Jun-like [K04448]
136972120: RAC-gamma serine/threonine-protein kinase-like [K04456; EC 2.7.11.1]
136985658: RAC-gamma serine/threonine-protein kinase-like [K04456; EC 2.7.11.1]
136985317: interleukin-1 receptor-associated kinase 1 [K04730; EC 2.7.11.1]
136980183: interleukin-1 receptor-associated kinase 4 [K04733; EC 2.7.11.1]
136985338: NF-kappa-B inhibitor alpha [K04734]
136988338: toll-interacting protein [K05402]
IKKepsilon (136978560): TANK-binding kinase 1 [K05410; EC 2.7.11.10]
IKKbeta (136987834): inhibitor of nuclear factor kappa-B kinase subunit beta [K07209; EC 2.7.11.10]
136983095: toll-like receptor 2 [K10159]
